A KEGG organism pathway
Organism: Rhinopithecus roxellana (golden snub-nosed monkey) (Eukaryotes > Animals > Mammals > Primates)
Projected from a reference pathway through KEGG orthologs, so not all of it need apply to this organism.

## Interactions and regulation (reference wiring, genes placed by orthology)
- CACNA1G group (CACNA1G, CACNA1H, CACNA1I, 115892733 [CACNA1I], 115892739 [CACNA1I]) is linked to TRPC4 group (TRPC4, TRPC5, 104656744 [TRPC1], 115899634 [TRPC1]) (relation type not given).
- GABBR2/GABBR1 is linked to KCNJ11 group (KCNJ11, KCNJ3, KCNJ6, KCNJ9, KCNJ5) (relation type not given).
- Estradiol-17beta is linked to KISS1 (relation type not given).
- KISS1 is linked to KISS1R (relation type not given).
- KISS1R is linked to GNAQ/GNA11, PIK3R3 group (PIK3R3, PIK3R1, PIK3R2, PIK3CD, PIK3CB, PIK3CA) and ARRB2/ARRB1 (relation type not given).
- GNAQ/GNA11 is linked to PLCB4 group (PLCB4, PLCB2, PLCB1, PLCB3) (relation type not given).
- PLCB4 group is linked to Diacylglycerol and D-myo-Inositol 1,4,5-trisphosphate (relation type not given).
- Diacylglycerol is linked to PRKCA/PRKCB/PRKCG, TRPC4 group and KCNJ11 group (relation type not given).
- PRKCA/PRKCB/PRKCG is linked to HRAS/KRAS/NRAS and KCNN1 group (KCNN1, KCNN2, KCNN3, KCNN4) (relation type not given).
- HRAS/KRAS/NRAS is linked to RAF1 (relation type not given).
- RAF1 is linked to MAP2K1/MAP2K2 (relation type not given).
- MAP2K1/MAP2K2 is linked to MAPK1/MAPK3 (relation type not given).
- MAPK1/MAPK3 is linked to GNRH1/104674617 [GNRH] (relation type not given).
- D-myo-Inositol 1,4,5-trisphosphate is linked to ITPR1/ITPR2/ITPR3 (relation type not given).
- ITPR1/ITPR2/ITPR3 is linked to Calcium cation (relation type not given).
- Calcium cation is linked to PRKCA/PRKCB/PRKCG (relation type not given).
- ARRB2/ARRB1 is linked to MAPK1/MAPK3 (relation type not given).
- PIK3R3 group is linked to AKT3 group (AKT3, AKT1, AKT2, 115893905 [AKT]) (relation type not given).
- AKT3 group is linked to GNRH1/104674617 [GNRH] (relation type not given).
- Testosterone is linked to KISS1 (relation type not given).
- Estradiol-17beta is linked to ESR2 and GPER1 (relation type not given).
- ESR2 is linked to CACNA1G, CACNA1H and CACNA1I/115892733 [CACNA1I]/115892739 [CACNA1I] (relation type not given).

## Genes
- PIK3CD (104663050): phosphatidylinositol 4,5-bisphosphate 3-kinase catalytic subunit delta isoform isoform X1 [K00922; EC 2.7.1.153]
- PIK3CB (104665061): phosphatidylinositol 4,5-bisphosphate 3-kinase catalytic subunit beta isoform isoform X1 [K00922; EC 2.7.1.153]
- PIK3CA (104670605): phosphatidylinositol 4,5-bisphosphate 3-kinase catalytic subunit alpha isoform [K00922; EC 2.7.1.153]
- PIK3R3 (104662124): phosphatidylinositol 3-kinase regulatory subunit gamma [K02649]
- PIK3R1 (104675620): phosphatidylinositol 3-kinase regulatory subunit alpha isoform X1 [K02649]
- PIK3R2 (104680672): phosphatidylinositol 3-kinase regulatory subunit beta [K02649]
- PRKCA (104675428): protein kinase C alpha type isoform X1 [K02677; EC 2.7.11.13]
- HRAS (104654600): GTPase HRas isoform X1 [K02833]
- GPER1 (104664942): G-protein coupled estrogen receptor 1 [K04246]
- RAF1 (104673299): RAF proto-oncogene serine/threonine-protein kinase isoform X2 [K04366; EC 2.7.11.1]
- MAP2K1 (104662575): dual specificity mitogen-activated protein kinase kinase 1 [K04368; EC 2.7.12.2]
- MAP2K2 (104665487): dual specificity mitogen-activated protein kinase kinase 2 [K04369; EC 2.7.12.2]
- MAPK1 (104676897): mitogen-activated protein kinase 1 [K04371; EC 2.7.11.24]
- MAPK3 (104681150): LOW QUALITY PROTEIN: mitogen-activated protein kinase 3 [K04371; EC 2.7.11.24]
- ARRB2 (104663095): beta-arrestin-2 isoform X4 [K04439]
- ARRB1 (104665104): beta-arrestin-1 isoform X1 [K04439]
- AKT3 (104654186): RAC-gamma serine/threonine-protein kinase isoform X1 [K04456; EC 2.7.11.1]
- AKT1 (104673041): RAC-alpha serine/threonine-protein kinase [K04456; EC 2.7.11.1]
- AKT2 (104676121): RAC-beta serine/threonine-protein kinase isoform X1 [K04456; EC 2.7.11.1]
- 115893905: RAC-gamma serine/threonine-protein kinase isoform X1 [K04456; EC 2.7.11.1]
- GABBR2 (104657770): gamma-aminobutyric acid type B receptor subunit 2 [K04615]
- GABBR1 (104676766): gamma-aminobutyric acid type B receptor subunit 1 isoform X1 [K04615]
- GNAQ (104663314): guanine nucleotide-binding protein G(q) subunit alpha [K04634]
- GNA11 (104665456): guanine nucleotide-binding protein subunit alpha-11 [K04635]
- CACNA1C (104659017): voltage-dependent L-type calcium channel subunit alpha-1C isoform X1 [K04850]
- CACNA1D (104672388): voltage-dependent L-type calcium channel subunit alpha-1D isoform X1 [K04851]
- CACNA1F (104661816): voltage-dependent L-type calcium channel subunit alpha-1F isoform X5 [K04853]
- CACNA1G (104680284): voltage-dependent T-type calcium channel subunit alpha-1G isoform X1 [K04854]
- CACNA1H (104681557): voltage-dependent T-type calcium channel subunit alpha-1H isoform X1 [K04855]
- CACNA1I (104682582): LOW QUALITY PROTEIN: voltage-dependent T-type calcium channel subunit alpha-1I [K04856]
- 115892733: LOW QUALITY PROTEIN: voltage-dependent T-type calcium channel subunit alpha-1I-like [K04856]
- 115892739: LOW QUALITY PROTEIN: voltage-dependent T-type calcium channel subunit alpha-1I-like [K04856]
- CACNA1S (104661868): LOW QUALITY PROTEIN: voltage-dependent L-type calcium channel subunit alpha-1S [K04857]
- KCNN1 (104680606): small conductance calcium-activated potassium channel protein 1 [K04942]
- KCNN2 (104672367): small conductance calcium-activated potassium channel protein 2 isoform X1 [K04943]
- KCNN3 (104663488): small conductance calcium-activated potassium channel protein 3 isoform X2 [K04944]
- KCNN4 (104669468): intermediate conductance calcium-activated potassium channel protein 4 isoform X2 [K04945]
- HCN1 (104674389): potassium/sodium hyperpolarization-activated cyclic nucleotide-gated channel 1 [K04954]
- HCN2 (104671466): potassium/sodium hyperpolarization-activated cyclic nucleotide-gated channel 2 [K04955]
- HCN3 (104659592): potassium/sodium hyperpolarization-activated cyclic nucleotide-gated channel 3 [K04956]
- ITPR1 (104664252): inositol 1,4,5-trisphosphate receptor type 1 isoform X1 [K04958]
- ITPR2 (104675331): inositol 1,4,5-trisphosphate receptor type 2 [K04959]
- ITPR3 (104658948): inositol 1,4,5-trisphosphate receptor type 3 [K04960]
- 104656744: short transient receptor potential channel 1 isoform X1 [K04964]
- 115899634: short transient receptor potential channel 1-like [K04964]
- TRPC4 (104677928): short transient receptor potential channel 4 isoform X1 [K04967]
- TRPC5 (104668597): short transient receptor potential channel 5 [K04968]
- KCNJ3 (104681457): G protein-activated inward rectifier potassium channel 1 isoform X1 [K04997]
- KCNJ5 (104653970): G protein-activated inward rectifier potassium channel 4 [K04999]
- KCNJ6 (104678253): G protein-activated inward rectifier potassium channel 2 [K05000]
- KCNJ9 (104660408): G protein-activated inward rectifier potassium channel 3 [K05002]
- KCNJ11 (104667631): ATP-sensitive inward rectifier potassium channel 11 [K05004]
- GNRH1 (104673961): progonadoliberin-1 isoform X2 [K05252]
- 104674617: progonadoliberin-2 isoform X1 [K05252]
- PLCB4 (104655777): 1-phosphatidylinositol 4,5-bisphosphate phosphodiesterase beta-4 isoform X1 [K05858; EC 3.1.4.11]
- PLCB2 (104659669): 1-phosphatidylinositol 4,5-bisphosphate phosphodiesterase beta-2 isoform X1 [K05858; EC 3.1.4.11]
- PLCB1 (104668296): 1-phosphatidylinositol 4,5-bisphosphate phosphodiesterase beta-1 isoform X1 [K05858; EC 3.1.4.11]
- PLCB3 (104673127): 1-phosphatidylinositol 4,5-bisphosphate phosphodiesterase beta-3 [K05858; EC 3.1.4.11]
- SPP1 (104664613): osteopontin [K06250]
- KRAS (104670041): GTPase KRas isoform X1 [K07827]
- NRAS (104669078): GTPase NRas [K07828]
- KISS1R (104671430): kiSS-1 receptor [K08374]
- LHB (104666536): lutropin subunit beta [K08521]
- CGA (104681605): glycoprotein hormones alpha chain [K08522]
- ESR2 (104678417): estrogen receptor beta isoform X1 [K08551]
- PRKCB (104665907): protein kinase C beta type isoform X1 [K19662; EC 2.7.11.13]
- PRKCG (104676027): protein kinase C gamma type isoform X1 [K19663; EC 2.7.11.13]
- KISS1 (104667394): metastasis-suppressor KiSS-1 [K23140]

This pathway is GnRH secretion - Rhinopithecus roxellana (golden snub-nosed monkey).
KEGG pathway rro04929
Class: Organismal Systems > Endocrine system
